LPS lipid A biosynthesis in Nostoc edaphicum CCNP1411

Class: Bacterial outer membrane biogenesis. Proteins placed by automatic annotation (unreviewed entries).

Member: UDP-N-acetylglucosamine diphosphorylase (EC 2.7.7.23); glucosamine-1-phosphate N-acetyltransferase (EC 2.3.1.157). Genes: glmU (HUN01_18515, A0A7D7QAD2)
  N-acetyl-alpha-D-glucosamine 1-phosphate + UTP + H(+) = UDP-N-acetyl-alpha-D-glucosamine + diphosphate [RHEA:13509]
  alpha-D-glucosamine 1-phosphate + acetyl-CoA = N-acetyl-alpha-D-glucosamine 1-phosphate + CoA + H(+) [RHEA:13725]
Member: UDP-3-O-(3-hydroxymyristoyl)glucosamine N-acyltransferase (EC 2.3.1.191). Genes: lpxD (HUN01_26690, A0A7D7LDQ2)
  a UDP-3-O-[(3R)-3-hydroxyacyl]-alpha-D-glucosamine + a (3R)-hydroxyacyl-[ACP] = a UDP-2-N,3-O-bis[(3R)-3-hydroxyacyl]-alpha-D-glucosamine + holo-[ACP] + H(+) [RHEA:53836]
